Regulon: 676781912 targets
Species: Sisymbrium irio
Database: PlantRegMap
Method: promoter motif matches that lie in conserved elements or pass the FunTFBS conservation filter

Targets with a functional binding site (FunTFBS) (7):
676713010, 676725606, 676725608, 676737556, 676753920, 676767156, 676784560

Targets with a motif in a conserved element (33):
676710040, 676712284, 676715404, 676715414, 676716020, 676717888, 676720838, 676724336, 676724628, 676725386, 676725390, 676725588, 676729238, 676734634, 676738326, 676739446, 676740876, 676742986, 676747254, 676747500, 676752348, 676754604, 676758240, 676764986, 676765710,
676768984, 676769100, 676778326, 676781448, 676783654, 676786282, 676786686, 676792982
